Carbohydrate-active enzymes of one genome, by CAZy family (locus or protein name [GenBank protein]).
Glycoside Hydrolases (GH) in 16 proteins; GlycosylTransferases (GT) in 22 proteins; Carbohydrate Esterases (CE) in 3 proteins; Carbohydrate-Binding Modules (CBM) in 7 proteins

GH1 (1): ACLQ8T_02285 [XNP19176.1]
GH3 (2): ACLQ8T_01765 [XNP19080.1]; ACLQ8T_01070 [XNP18949.1]
GH13 (1): ACLQ8T_06840 [XNP20012.1]
GH13+CBM20 (2): ACLQ8T_12180 [XNP17974.1]; ACLQ8T_12180 [XNP17974.1]
GH13+CBM48+GH13 (1): ACLQ8T_12580 (PulA) [XNP18051.1]
GH18 (1): ACLQ8T_06290 [XNP19914.1]
GH23 (1): ACLQ8T_17290 [XNP20511.1]
GH25 (1): ACLQ8T_07575 [XNP20144.1]
GH38 (1): ACLQ8T_02990 [XNP19297.1]
GH65 (2): ACLQ8T_00240 [XNP18803.1]; ACLQ8T_00240 [XNP18803.1]
GH76 (1): ACLQ8T_05195 [XNP19703.1]
GH184 (1): ACLQ8T_16595 [XNP20467.1]
GHnc (1): ACLQ8T_03705 (fragment) [XNP19428.1]
GHnc+CBM50 (1): ACLQ8T_02920 [XNP19283.1]
GT1 (1): ACLQ8T_07865 (fragment) [XNP20195.1]
GT2 (6): ACLQ8T_15800 [XNP18648.1]; ACLQ8T_07485 [XNP20127.1]; ACLQ8T_08375 [XNP17268.1]; ACLQ8T_07570 [XNP20143.1]; ACLQ8T_07570 [XNP20143.1]; ACLQ8T_16285 [XNP18742.1]
GT4 (9): ACLQ8T_08205 [XNP20258.1]; ACLQ8T_07300 [XNP20097.1]; ACLQ8T_07295 [XNP20310.1]; ACLQ8T_00060 [XNP18769.1]; ACLQ8T_04520 [XNP19583.1]; ACLQ8T_07680 [XNP20161.1]; ACLQ8T_07680 [XNP20161.1]; ACLQ8T_04500 [XNP19580.1]; ACLQ8T_04500 [XNP19580.1]
GT4+GT4 (1): ACLQ8T_07285 [XNP20095.1]
GT20 (1): ACLQ8T_02560 [XNP19214.1]
GT28 (1): ACLQ8T_10570 (MurG) [XNP17675.1]
GT39 (1): ACLQ8T_03670 [XNP19421.1]
GT51 (1): ACLQ8T_12460 [XNP18028.1]
GT119 (2): ACLQ8T_10575 (FtsW) [XNP17676.1]; ACLQ8T_00145 [XNP18785.1]
GTnc (3): ACLQ8T_07495 [XNP20129.1]; ACLQ8T_03635 (fragment) [XNP19414.1]; ACLQ8T_03635 (fragment) [XNP19414.1]
CE4 (1): ACLQ8T_01230 (fragment) [XNP20379.1]
CE9 (1): ACLQ8T_06655 (NagA) [XNP19978.1]
CE14 (1): ACLQ8T_03535 (McA) [XNP20281.1]
CBM50 (3): ACLQ8T_05205 [XNP19705.1]; ACLQ8T_16715 [XNP20399.1]; ACLQ8T_10670 [XNP17695.1]
CBM50+CBM50+CBM50+CBM50+CBM50+GH23 (1): ACLQ8T_10640 [XNP17689.1]

The entry described above is Glutamicibacter sp. FR1.